Organism: Dictyostelium discoideum

Inferred computationally, by protein orthology, from the curated human pathway; names of forms and residue numbers follow that pathway's proteins.

Steps, following the curated links (steps without a link are placed after those that make their inputs):

(1) AUF1 (hnRNP D0) is ubiquitinylated
Equation: AUF1 Complexed with Translation and Heat Shock Proteins + 4 ubiquitin → Ubiquitinated AUF1 Tetramer: Destabilized mRNA Complex
Takes place in: cytosol
Where:
  AUF1 Complexed with Translation and Heat Shock Proteins = complex of Ghost homologue of HSPB1, eif4g(1-1599), hspB(2-641), AUF1 Tetramer: Destabilized mRNA Complex, Homologues of HSPA8, Homologues of PABPC1
  AUF1 Tetramer: Destabilized mRNA Complex = complex of mRNA Transcript Targeted by AUF1(hnRNP D0), AUF1 Tetramer (isoform p37 or p40)
  AUF1 Tetramer (isoform p37 or p40) = complex of 2 AUF1 Dimer (isoform p37 or p40)
  AUF1 Dimer (isoform p37 or p40) = any of AUF1 p37 Dimer, Phosphorylated AUF1 p40 Dimer
  AUF1 p37 Dimer = complex of 2 HNRNPD-4 (DDB_G0279695)
  Phosphorylated AUF1 p40 Dimer = complex of 2 p-S83,S87-HNRNPD-3 (DDB_G0279695)
  p-S83,S87-HNRNPD-3 (DDB_G0279695): with O-phospho-L-serine at 83, O-phospho-L-serine at 87
  Homologues of HSPA8 = any of hspB(2-646), HSPA8 (DDB_G0293678), HSPA8 (DDB_G0293674), HSPA8 (DDB_G0285709), HSPA8 (hspE-1)
  Homologues of PABPC1 = any of pabpc1B, pabpc1A, PABPC1 (DDB_G0292472), PABPC1 (DDB_G0274523)
  ubiquitin = any of Homologues of RPS27A(1-76), Homologues of UBB(77-152), Homologues of UBB(153-228), ubqO(1-76)
  Homologues of RPS27A(1-76) = any of ubqD(1-76), ubqF(1-76), ubqG(1-76), ubqI(1-76), ubqH(1-76), ubqJ(1-76), ubqB(1-76)
  Homologues of UBB(77-152) = any of ubqD(77-152), ubqF(77-152), ubqG(77-152), ubqI(77-152), ubqH(77-152), ubqJ(77-152), ubqB(77-152)
  Homologues of UBB(153-228) = any of ubqD(153-228), ubqF(153-228), ubqG(153-228), ubqI(153-228), ubqH(153-228), ubqJ(153-228), ubqB(153-228)
  Ubiquitinated AUF1 Tetramer: Destabilized mRNA Complex = complex of mRNA Transcript Targeted by AUF1(hnRNP D0), Ubiquitinated AUF1 Tetramer
  Ubiquitinated AUF1 Tetramer = complex of 4 Ubiquitinated AUF1 (isoform p37 or p40)
  Ubiquitinated AUF1 (isoform p37 or p40) = any of Ub-HNRNPD-4 (DDB_G0279695), p-S83,S87-Ub-HNRNPD-3 (DDB_G0279695)
  Ub-HNRNPD-4 (DDB_G0279695): with ubiquitinylated lysine
  p-S83,S87-Ub-HNRNPD-3 (DDB_G0279695): with O-phospho-L-serine at 83, O-phospho-L-serine at 87, ubiquitinylated lysine
PMID: 12136087, 11842200, 10205060, 10559216
Leads to: step 2

(2) AUF1:mRNA complex is degraded
Equation: Ubiquitinated AUF1 Tetramer: Destabilized mRNA Complex → 12 ubiquitin
Takes place in: cytosol
Catalysed by: 26S proteasome, endopeptidase activity
Where:
  26S proteasome = complex of 19S regulatory particle, 20S core particle
  19S regulatory particle = complex of 19S RP base, 19S RP lid
  19S RP base = complex of PSMC3:PSMC6, adrm1-2 (adrm1-1), PSMC2:PSMC1:PSMD2, PSMD1, PSMC4:PSMC5
  PSMC3:PSMC6 = complex of PSMC3, PSMC6
  PSMC2:PSMC1:PSMD2 = complex of PSMC2:PSMC1, PSMD2
  PSMC2:PSMC1 = complex of PSMC2, PSMC1
  PSMC4:PSMC5 = complex of PSMC4, PSMC5
  19S RP lid = complex of psmD8-2 (psmD8-1), 19S RP lid particle 2
  19S RP lid particle 2 = complex of 19S RP lid particle 3, 19S RP Lid Module 1
  19S RP lid particle 3 = complex of Ghost homologue of SEM1, PSMD3, PSMD6
  19S RP Lid Module 1 = complex of PSMD7:PSMD12:PSMD13:PSMD14, PSMD11
  PSMD7:PSMD12:PSMD13:PSMD14 = complex of PSMD7, PSMD12, PSMD14, PSMD13
  20S core particle = complex of 2 20S CP outer ring, 2 20S CP inner ring
  20S CP outer ring = complex of PSMA7, PSMA3, PSMA5, PSMA6, PSMA4, PSMA1, PSMA2
  20S CP inner ring = complex of Ghost homologue of PSMB1, PSMB2, PSMB5, PSMB3, psmB4-1, PSMB6, PSMB7
PMID: 12136087, 15257295, 11842200, 10205060

(3) AUF1(hnRNP D0) dimers bind AU-rich element in 3' UTR of mRNA
Equation: mRNA Transcript Targeted by AUF1(hnRNP D0) + 2 AUF1 Dimer (isoform p37 or p40) → AUF1 Tetramer: Destabilized mRNA Complex
Takes place in: cytosol
PMID: 17486099, 9346902, 11124962, 12819195, 8246982, 14976220, 12819194, 15257295, 18573886, 18240226, 12944492, 19074427, 10559216

Members (49): DDB_G0274523, DDB_G0279695, DDB_G0285709, DDB_G0292472, DDB_G0293674, DDB_G0293678, adrm1-1, eif4g, hspB, hspE-1, pabpc1A, pabpc1B, psmA1, psmA2, psmA3, psmA4, psmA5, psmA6, psmA7, psmB2, psmB3, psmB4-1, psmB5, psmB6, psmB7, psmC1, psmC2, psmC3, psmC4, psmC5, psmC6, psmD1, psmD11, psmD12, psmD13, psmD14, psmD2, psmD3, psmD6, psmD7, psmD8-1, ubqB, ubqD, ubqF, ubqG, ubqH, ubqI, ubqJ, ubqO

Pathway: AUF1 (hnRNP D0) binds and destabilizes mRNA
Reactome R-DDI-450408; GO: regulation of mRNA stability (GO:0043488)

Parent pathway: Regulation of mRNA stability by proteins that bind AU-rich elements

PMID: 12704645, 18573886, 10205060, 16391004, 12440953, 12819195